Tetrahydrofolate biosynthesis I

Organism: Citrus sinensis
Source: Plant Reactome R-CSI-1119265; GO: tetrahydrofolate biosynthetic process (GO:0046654)

Inferred computationally, by protein orthology, from the curated rice pathway; names of forms and residue numbers follow that pathway's proteins.

Part of: Cofactor biosyntheses

Steps, following the curated links (steps without a link are placed after those that make their inputs):

1. dihydroneopterin aldolase
Equation: dihydroneopterin → glycolaldehyde + 6-hydroxymethyl-dihydropterin
Location: cytosol
Catalysed by: Homologues of dihydroneopterin aldolase (LOC_OS08G44210.1), dihydroneopterin aldolase activity (EC 4.1.2.25)
Where:
  dihydroneopterin = 7,8-dihydroneopterin
  Homologues of dihydroneopterin aldolase (LOC_OS08G44210.1) = any of orange1.1g032753m, orange1.1g032783m
Followed by: step 2

2. 2-amino-4-hydroxy-6-hydroxymethyldihydropteridine pyrophosphokinase
Equation: 6-hydroxymethyl-dihydropterin + ATP → 2-amino-4-hydroxy-6-hydroxymethyl-7,8-dihydropteridine diphosphate + AMP
Location: cytosol
Catalysed by: 2-amino-4-hydroxy-6-hydroxymethyldihydropteridine diphosphokinase, 2-amino-4-hydroxy-6-hydroxymethyldihydropteridine diphosphokinase activity (EC 2.7.6.3)
Where:
  2-amino-4-hydroxy-6-hydroxymethyl-7,8-dihydropteridine diphosphate = (2-amino-4-hydroxy-7,8-dihydropteridin-6-yl)methyl trihydrogen diphosphate
  2-amino-4-hydroxy-6-hydroxymethyldihydropteridine diphosphokinase = any of orange1.1g038230m, Homologues of OsFBX395 - F-box domain containing protein (LOC_OS11G03680.1)
  Homologues of OsFBX395 - F-box domain containing protein (LOC_OS11G03680.1) = any of orange1.1g016419m, orange1.1g016057m, orange1.1g024813m, orange1.1g042864m, orange1.1g003299m, orange1.1g037503m, orange1.1g017748m, orange1.1g044435m, orange1.1g044524m, orange1.1g013592m, orange1.1g016018m, orange1.1g042334m, orange1.1g036467m, orange1.1g016751m, orange1.1g010958m, orange1.1g017755m, orange1.1g045675m, orange1.1g035482m, orange1.1g016291m, orange1.1g043216m, orange1.1g016560m, orange1.1g046797m, orange1.1g047931m, orange1.1g042684m, orange1.1g015535m, orange1.1g047073m, orange1.1g018497m, orange1.1g037927m, orange1.1g036973m, orange1.1g046476m, orange1.1g016367m, orange1.1g011826m, orange1.1g010569m, orange1.1g038993m, orange1.1g040165m, orange1.1g046250m, orange1.1g046787m, orange1.1g038884m, orange1.1g003312m, orange1.1g037926m, orange1.1g043223m, orange1.1g035860m, orange1.1g044086m, orange1.1g045572m, orange1.1g046204m, orange1.1g048458m, orange1.1g042133m, orange1.1g016365m, orange1.1g017140m, orange1.1g037871m
Followed by: step 3

3. Dihydropteroate synthase
Equation: ABENZ + 2-amino-4-hydroxy-6-hydroxymethyl-7,8-dihydropteridine diphosphate → 7,8-dihydropteroate + PPi
Location: cytosol
Catalysed by: dihydropteroate synthase, dihydropteroate synthase activity (EC 2.5.1.15)
Where:
  ABENZ = 4-aminobenzoic acid
  7,8-dihydropteroate = 7,8-dihydropteroic acid
  dihydropteroate synthase = any of orange1.1g038230m, orange1.1g002807m

4. dihydrofolate reductase
Equation: DHF + NADPH + H+ → NADP+ + THF
Location: cytosol
Catalysed by: Homologues of bifunctional dihydrofolate reductase-thymidylate synthase (LOC_OS12G26060.1), dihydrofolate reductase activity (EC 1.5.1.3)
Where:
  DHF = dihydrofolate(2-)
  THF = (6S)-5,6,7,8-tetrahydrofolate(2-)
  Homologues of bifunctional dihydrofolate reductase-thymidylate synthase (LOC_OS12G26060.1) = any of orange1.1g010303m, orange1.1g009746m, orange1.1g009737m, orange1.1g009747m, orange1.1g010811m
Leads on, in another pathway, to: folylpolyglutamate synthetase (in Folate polyglutamylation I); tetrahydrofolate synthase (in Tetrahydrofolate biosynthesis II); Glycine hydroxymethyltransferase (in Glycine biosynthesis I); Glycine hydroxymethyltransferase II (in Folate polyglutamylation I)

5. phosphoribosylglycinamide formyltransferase
Equation: 10-formyl-THF + PRGA → N-Formyl-GAR + THF
Location: cytosol
Catalysed by: Homologues of formyl transferase (LOC_OS05G18790.1), phosphoribosylglycinamide formyltransferase activity (EC 2.1.2.2)
Where:
  10-formyl-THF = 10-formyltetrahydrofolate(2-)
  PRGA = N(1)-(5-phospho-beta-D-ribosyl)glycinamide(1-)
  N-Formyl-GAR = N(2)-formyl-N(1)-(5-phospho-beta-D-ribosyl)glycinamide(2-)
  Homologues of formyl transferase (LOC_OS05G18790.1) = any of orange1.1g022634m, orange1.1g022631m

Participating genes (61): orange1.1g002807m, orange1.1g003299m, orange1.1g003312m, orange1.1g009737m, orange1.1g009746m, orange1.1g009747m, orange1.1g010303m, orange1.1g010569m, orange1.1g010811m, orange1.1g010958m, orange1.1g011826m, orange1.1g013592m, orange1.1g015535m, orange1.1g016018m, orange1.1g016057m, orange1.1g016291m, orange1.1g016365m, orange1.1g016367m, orange1.1g016419m, orange1.1g016560m, orange1.1g016751m, orange1.1g017140m, orange1.1g017748m, orange1.1g017755m, orange1.1g018497m, orange1.1g022631m, orange1.1g022634m, orange1.1g024813m, orange1.1g032753m, orange1.1g032783m, orange1.1g035482m, orange1.1g035860m, orange1.1g036467m, orange1.1g036973m, orange1.1g037503m, orange1.1g037871m, orange1.1g037926m, orange1.1g037927m, orange1.1g038230m, orange1.1g038884m, orange1.1g038993m, orange1.1g040165m, orange1.1g042133m, orange1.1g042334m, orange1.1g042684m, orange1.1g042864m, orange1.1g043216m, orange1.1g043223m, orange1.1g044086m, orange1.1g044435m, orange1.1g044524m, orange1.1g045572m, orange1.1g045675m, orange1.1g046204m, orange1.1g046250m, orange1.1g046476m, orange1.1g046787m, orange1.1g046797m, orange1.1g047073m, orange1.1g047931m, orange1.1g048458m